A KEGG organism pathway
Organism: Methanolobus sediminis (Prokaryotes > Archaea > Methanobacteriota > Methanolobus)
Genes are placed on KEGG's reference pathway by orthology. The organism may not use every step.

Genes:
trpE (RE474_08125): anthranilate synthase component I [K01657; EC 4.1.3.27]
RE474_08120: aminodeoxychorismate/anthranilate synthase component II [K01658; EC 4.1.3.27]
RE474_11855: ABC transporter substrate-binding protein [K02035]
RE474_11845: ABC transporter permease [K02033]
RE474_11840: ABC transporter permease [K02034]
RE474_11835: ABC transporter ATP-binding protein [K02031]
RE474_06930: S8 family serine peptidase [K14645; EC 3.4.21.-]
secY (RE474_03535): preprotein translocase subunit SecY [K03076]
ftsY (RE474_01170): signal recognition particle-docking protein FtsY [K03110]
RE474_05155: signal recognition particle protein Srp54 [K03106; EC 3.6.5.4]
RE474_13015: M4 family metallopeptidase [K08777; EC 3.4.24.-]

The pathway described above: Quorum sensing - Methanolobus sediminis
KEGG pathway mseb02024
Class: Cellular Processes > Cellular community - prokaryotes

Quorum sensing (QS) is a regulatory system that allows bacteria to share information about cell density and adjust gene expression accordingly. All QS bacteria produce and release chemical signal molecules called autoinducers (AIs) that increase in concentration as a function of cell density. The most commonly studied AIs belong to one of the following three categories: acylated homoserine lactones, also referred to as AI-1, used by Gram-negative bacteria; peptide signals, used by Gram-positive bacteria; and AI-2, used by both Gram-negative and Gram-positive bacteria. QS can be divided into at least 4 steps: production of AIs by the bacterial cell; release of AIs, either actively or passively, into the surrounding environment; recognition of AIs by specific receptors; and leading to changes in gene regulation once they exceed a threshold concentration. The processes controlled by QS include virulence, competence, conjugation, antibiotic production, motility, sporulation, and biofilm formation.
